complex N-linked glycan biosynthesis (vertebrates) in Scytosiphon promiscuus
Subsystem of 16bestgem Scytosiphon promiscuus MALE, a genome-scale metabolic model of Scytosiphon promiscuus. It holds 5 reactions and 22 genes.

1. 2.4.1.101-RXN
   UDP-N-acetyl-α-D-glucosamine + Man5(GlcNAc)2-[protein] (isomer 5A1,2) => H+ + Man5(GlcNAc)3-[protein] + UDP  (cytosol)
   Genes: (S_promiscuus_M_contig40_12743_1) or (S_promiscuus_M_contig22_6374_1)

2. GnTIV
   UDP-N-acetyl-α-D-glucosamine + Man3(GlcNAc)4-[protein] => a {β-D-GlcNAc-(1→2)-[β-D-GlcNAc-(1→4)]-α-D-Man-(1→3)-[β-D-GlcNAc-(1→2)-α-D-Man-(1→6)]-β-D-Man-(1→4)-β-D-GlcNAc-(1→4)-β-D-GlcNAc}-N-Asn-[protein] + UDP + H+  (cytosol)
   Genes: (S_promiscuus_M_contig38_11648_1) or (S_promiscuus_M_contig53_15396_1) or (S_promiscuus_M_contig22_6485_1)

3. GnTV
   UDP-N-acetyl-α-D-glucosamine + a {β-D-GlcNAc-(1→2)-[β-D-GlcNAc-(1→4)]-α-D-Man-(1→3)-[β-D-GlcNAc-(1→2)-α-D-Man-(1→6)]-β-D-Man-(1→4)-β-D-GlcNAc-(1→4)-β-D-GlcNAc}-N-Asn-[protein] => a {β-D-GlcNAc-(1→2)-[β-D-GlcNAc-(1→4)]-α-D-Man-(1→3)-[β-D-GlcNAc-(1→2)-[β-D-GlcNAc-(1→6)]-α-D-Man-(1→6)]-β-D-Man-(1→4)-β-D-GlcNAc-(1→4)-β-D-GlcNAc}-N-Asn-[protein] + H+ + UDP  (cytosol)
   Genes: S_promiscuus_M_contig19_4691_1

4. RXN-19001
   4 UDP-α-D-galactose + a {β-D-GlcNAc-(1→2)-[β-D-GlcNAc-(1→4)]-α-D-Man-(1→3)-[β-D-GlcNAc-(1→2)-[β-D-GlcNAc-(1→6)]-α-D-Man-(1→6)]-β-D-Man-(1→4)-β-D-GlcNAc-(1→4)-β-D-GlcNAc}-N-Asn-[protein] => a {β-D-Gal-(1→4)-β-D-GlcNAc-(1→2)-[β-D-Gal-(1→4)-β-D-GlcNAc-(1→4)]-α-D-Man-(1→3)-[β-D-Gal-(1→4)-β-D-GlcNAc-(1→2)-[β-D-Gal-(1→4)-β-D-GlcNAc-(1→6)]-α-D-Man-(1→6)]-β-D-Man-(1→4)-β-D-GlcNAc-(1→4)-β-D-GlcNAc}-N-Asn-[protein] + 4 UDP + 4 H+  (cytosol)
   Genes: S_promiscuus_M_contig1_547_1

5. FucT
   GDP-β-L-fucose + Man3(GlcNAc)4-[protein] => an N4-{β-D-GlcNAc-(1→2)-α-D-Man-(1→3)-[β-D-GlcNAc-(1→2)-α-D-Man-(1→6)]-β-D-Man-(1→4)-β-D-GlcNAc-(1→4)-[α-L-Fuc-(1→6)]-β-D-GlcNAc}-N-Asn-[protein] + GDP + H+  (cytosol)
   Genes: (S_promiscuus_M_contig12_1934_1) or (S_promiscuus_M_contig57_15755_1) or (S_promiscuus_M_contig25_7354_1) or (S_promiscuus_M_contig12_1865_1 and S_promiscuus_M_contig57_15724_1 and S_promiscuus_M_contig12_1852_1 and S_promiscuus_M_contig18_4059_1 and S_promiscuus_M_contig3_9560_1 and S_promiscuus_M_contig12_1864_1 and S_promiscuus_M_contig57_15732_1 and S_promiscuus_M_contig12_1863_1 and S_promiscuus_M_contig57_15733_1) or (S_promiscuus_M_contig47_13913_1 and S_promiscuus_M_contig47_13914_1 and S_promiscuus_M_contig14_3104_1) or (S_promiscuus_M_contig12_1865_1 and S_promiscuus_M_contig57_15724_1 and S_promiscuus_M_contig12_1852_1 and S_promiscuus_M_contig18_4059_1 and S_promiscuus_M_contig3_9560_1 and S_promiscuus_M_contig12_1864_1 and S_promiscuus_M_contig12_1934_1 and S_promiscuus_M_contig57_15732_1 and S_promiscuus_M_contig12_1863_1 and S_promiscuus_M_contig57_15733_1) or (S_promiscuus_M_contig12_1865_1 and S_promiscuus_M_contig57_15724_1 and S_promiscuus_M_contig12_1852_1 and S_promiscuus_M_contig18_4059_1 and S_promiscuus_M_contig47_13914_1 and S_promiscuus_M_contig57_15733_1 and S_promiscuus_M_contig14_3104_1 and S_promiscuus_M_contig3_9560_1 and S_promiscuus_M_contig12_1864_1 and S_promiscuus_M_contig12_1934_1 and S_promiscuus_M_contig57_15732_1 and S_promiscuus_M_contig12_1863_1 and S_promiscuus_M_contig25_7354_1 and S_promiscuus_M_contig47_13913_1 and S_promiscuus_M_contig57_15755_1)

Genes: S_promiscuus_M_contig40_12743_1, S_promiscuus_M_contig22_6374_1, S_promiscuus_M_contig38_11648_1, S_promiscuus_M_contig53_15396_1, S_promiscuus_M_contig22_6485_1, S_promiscuus_M_contig19_4691_1, S_promiscuus_M_contig12_1934_1, S_promiscuus_M_contig57_15755_1, S_promiscuus_M_contig25_7354_1, S_promiscuus_M_contig12_1865_1, S_promiscuus_M_contig57_15724_1, S_promiscuus_M_contig12_1852_1, S_promiscuus_M_contig18_4059_1, S_promiscuus_M_contig3_9560_1, S_promiscuus_M_contig12_1864_1, S_promiscuus_M_contig57_15732_1, S_promiscuus_M_contig12_1863_1, S_promiscuus_M_contig57_15733_1, S_promiscuus_M_contig47_13913_1, S_promiscuus_M_contig47_13914_1, S_promiscuus_M_contig14_3104_1, S_promiscuus_M_contig1_547_1